Organism: Mucinivorans hirudinis, genome GCA_000723505.1 (Bacteroidota); 11 of 11 orthologous groups of one pathway present.

- MurA, UDP-N-acetylglucosamine enolpyruvyl transferase (COG0766; EC 2.5.1.7): BN938_0274 (CDN30380.1, 437 aa)
- MurB, UDP-N-acetylmuramate dehydrogenase (COG0812; 1.3.1.98): BN938_2982 (CDN33047.1, 337 aa)
- MurC, UDP-N-acetylmuramate-alanine ligase (COG0773; EC 6.3.2.8): BN938_1308 (CDN31397.1, 444 aa)
- MurD, UDP-N-acetylmuramoylalanine-D-glutamate ligase (COG0771; EC 6.3.2.9): BN938_0949 (CDN31048.1, 448 aa)
- MurE, UDP-N-acetylmuramyl tripeptide synthase (COG0769; EC 6.3.2.13): BN938_0270 (CDN30376.1, 482 aa)
- MurF, UDP-N-acetylmuramyl pentapeptide synthase (COG0770; EC 6.3.2.10): BN938_2768 (CDN32835.1, 647 aa), BN938_3044 (CDN33106.1, 404 aa)
- Rfe, UDP-N-acetylmuramyl pentapeptide phosphotransferase/UDP-N-acetylglucosamine-1-phosphate transferase (COG0472; EC 2.7.8.13): BN938_0846 (CDN30947.1, 415 aa), BN938_0943 (CDN31042.1, 380 aa), BN938_1955 (CDN32032.1, 319 aa)
- MurG, UDP-N-acetylglucosamine:LPS N-acetylglucosamine transferase (COG0707; EC 2.4.1.227): BN938_2364 (CDN32435.1, 359 aa)
- MurI, Glutamate racemase (COG0796; EC 5.1.1.3): BN938_2082 (CDN32155.1, 252 aa)
- DdlA, D-alanine-D-alanine ligase (COG1181; EC 6.3.2.4): BN938_0252 (CDN30358.1, 323 aa)
- Alr, Alanine racemase (COG0787; EC 5.1.1.1): BN938_2768 (CDN32835.1, 647 aa)

Pathway or system: Mureine biosynthesis.
